EMBL GEMs Tenacibaculum holothuriorum S2 2: Nucleotide Metabolism
Organism: Tenacibaculum holothuriorum S2 2
3 reactions and 3 genes.
The model file names no subsystems; reactions are grouped by the subsystem or pathway that their identifiers have in BiGG, VMH, KEGG or MetaCyc, so a group may be only a fragment of its pathway.

1. Adenylate kinase (Inorganic triphosphate), EC 2.7.4.3
   AMP + Inorganic triphosphate ⇌ ADP + Diphosphate  (cytosol)
   Genes: WP_086031123.1

2. CTP synthase  NH3, EC 6.3.4.2
   ATP + Ammonium + UTP → ADP + CTP + 2 H+ + Phosphate  (cytosol)
   Genes: WP_086030874.1

3. 5-Methylcytosine aminohydrolase, EC 3.5.4.1
   H+ + H2O + 5-Methylcytosine ⇌ Ammonium + Thymine  (cytosol)
   Genes: WP_086029594.1